Organism: Victivallis vadensis. Proteins placed by automatic annotation (unreviewed entries).

Sub-pathway: 7,8-diaminononanoate from 8-amino-7-oxononanoate (SAM route)
Step 1 of 1: adenosylmethionine--8-amino-7-oxononanoate transaminase (EC 2.6.1.62). Genes: bioA (C8D82_10130, A0A2U1BAY6)
  (8S)-8-amino-7-oxononanoate + S-adenosyl-L-methionine = S-adenosyl-4-methylsulfanyl-2-oxobutanoate + (7R,8S)-7,8-diammoniononanoate [RHEA:16861]

Sub-pathway: biotin from 7,8-diaminononanoate
Step 1 of 2: dethiobiotin synthase (EC 6.3.3.3). Genes: bioD (C8D82_10129, A0A2U1BAZ6)
  (7R,8S)-7,8-diammoniononanoate + CO2 + ATP = (4R,5S)-dethiobiotin + ADP + phosphate + 3 H(+) [RHEA:15805]
  (7R,8S)-8-amino-7-(carboxyamino)nonanoate + ATP = (4R,5S)-dethiobiotin + ADP + phosphate + H(+) [RHEA:63684]
Step 2 of 2: biotin synthase (EC 2.8.1.6). Genes: bioB (C8D82_1025, A0A2U1B9V4)
  (4R,5S)-dethiobiotin + (sulfur carrier)-SH + 2 reduced [2Fe-2S]-[ferredoxin] + 2 S-adenosyl-L-methionine = (sulfur carrier)-H + biotin + 2 5'-deoxyadenosine + 2 L-methionine + 2 oxidized [2Fe-2S]-[ferredoxin] [RHEA:22060]

Not placed at a step:
Member: malonyl-[acyl-carrier protein] O-methyltransferase (EC 2.1.1.197). Genes: bioC (C8D82_10128, A0A2U1BAZ3)
  malonyl-[ACP] + S-adenosyl-L-methionine = malonyl-[ACP] methyl ester + S-adenosyl-L-homocysteine [RHEA:17105]

Pathway: biotin biosynthesis (cofactor biosynthesis) in Victivallis vadensis.
